DUMP biosynthesis in Bradyrhizobium oligotrophicum S58

Class: Pyrimidine metabolism. Proteins placed by automatic annotation (unreviewed entries).

Sub-pathway: dUMP from dCTP (dUTP route)
Step 2 of 2: dUTP diphosphatase (EC 3.6.1.23). Genes: dut (S58_00850, M4Z0S9)
  dUTP + H2O = dUMP + diphosphate + H(+) [RHEA:10248]
